IMP biosynthesis via de novo pathway in Pseudomonas viridiflava ICMP 13104

Class: Purine metabolism. Proteins placed by automatic annotation (unreviewed entries).

Sub-pathway: IMP from 5-formamido-1-(5-phospho-D-ribosyl)imidazole-4-carboxamide
Step 1 of 1: IMP cyclohydrolase (EC 3.5.4.10); phosphoribosylaminoimidazolecarboxamide formyltransferase (EC 2.1.2.3). Genes: purH (AO067_00530, A0A0W0HA37)
  IMP + H2O = 5-formamido-1-(5-phospho-D-ribosyl)imidazole-4-carboxamide [RHEA:18445]
  (6R)-10-formyltetrahydrofolate + 5-amino-1-(5-phospho-beta-D-ribosyl)imidazole-4-carboxamide = 5-formamido-1-(5-phospho-D-ribosyl)imidazole-4-carboxamide + (6S)-5,6,7,8-tetrahydrofolate [RHEA:22192]

Sub-pathway: N(1)-(5-phospho-D-ribosyl)glycinamide from 5-phospho-alpha-D-ribose 1-diphosphate
Step 1 of 2: amidophosphoribosyltransferase (EC 2.4.2.14). Genes: purF (AO067_17645, A0A0W0HK77)
  5-phospho-beta-D-ribosylamine + L-glutamate + diphosphate = 5-phospho-alpha-D-ribose 1-diphosphate + L-glutamine + H2O [RHEA:14905]
Step 2 of 2: phosphoribosylamine--glycine ligase (EC 6.3.4.13). Genes: purD (AO067_00535, A0A0W0HA31)
  5-phospho-beta-D-ribosylamine + glycine + ATP = N(1)-(5-phospho-beta-D-ribosyl)glycinamide + ADP + phosphate + H(+) [RHEA:17453]

Sub-pathway: N(2)-formyl-N(1)-(5-phospho-D-ribosyl)glycinamide from N(1)-(5-phospho-D-ribosyl)glycinamide (10-formyl THF route)
Step 1 of 1: phosphoribosylglycinamide formyltransferase 1 (EC 2.1.2.2). Genes: purN (AO067_08460, A0A0W0HTG6)
  N(1)-(5-phospho-beta-D-ribosyl)glycinamide + (6R)-10-formyltetrahydrofolate = N(2)-formyl-N(1)-(5-phospho-beta-D-ribosyl)glycinamide + (6S)-5,6,7,8-tetrahydrofolate + H(+) [RHEA:15053]

Sub-pathway: N(2)-formyl-N(1)-(5-phospho-D-ribosyl)glycinamide from N(1)-(5-phospho-D-ribosyl)glycinamide (formate route)
Step 1 of 1: phosphoribosylglycinamide formyltransferase 2 (EC 6.3.1.21). Genes: purT (AO067_23545, A0A0W0HX41)
  N(1)-(5-phospho-beta-D-ribosyl)glycinamide + formate + ATP = N(2)-formyl-N(1)-(5-phospho-beta-D-ribosyl)glycinamide + ADP + phosphate + H(+) [RHEA:24829]

Sub-pathway: 5-amino-1-(5-phospho-D-ribosyl)imidazole from N(2)-formyl-N(1)-(5-phospho-D-ribosyl)glycinamide
Step 1 of 2: phosphoribosylformylglycinamidine synthase (EC 6.3.5.3). Genes: purL (AO067_23505, A0A0W0HX12)
  N(2)-formyl-N(1)-(5-phospho-beta-D-ribosyl)glycinamide + L-glutamine + ATP + H2O = 2-formamido-N(1)-(5-O-phospho-beta-D-ribosyl)acetamidine + L-glutamate + ADP + phosphate + H(+) [RHEA:17129]
Step 2 of 2: phosphoribosylformylglycinamidine cyclo-ligase (EC 6.3.3.1). Genes: purM (AO067_08465, A0A0W0HU45)
  2-formamido-N(1)-(5-O-phospho-beta-D-ribosyl)acetamidine + ATP = 5-amino-1-(5-phospho-beta-D-ribosyl)imidazole + ADP + phosphate + H(+) [RHEA:23032]

Sub-pathway: 5-amino-1-(5-phospho-D-ribosyl)imidazole-4-carboxylate from 5-amino-1-(5-phospho-D-ribosyl)imidazole (N5-CAIR route)
Step 1 of 2: 5-(carboxyamino)imidazole ribonucleotide synthase (EC 6.3.4.18). Genes: purK (AO067_04915, A0A0W0HJQ4)
  5-amino-1-(5-phospho-beta-D-ribosyl)imidazole + hydrogencarbonate + ATP = 5-carboxyamino-1-(5-phospho-D-ribosyl)imidazole + ADP + phosphate + 2 H(+) [RHEA:19317]
Step 2 of 2: 5-(carboxyamino)imidazole ribonucleotide mutase (EC 5.4.99.18). Genes: purE (AO067_04910, A0A0W0HJ90)
  5-carboxyamino-1-(5-phospho-D-ribosyl)imidazole + H(+) = 5-amino-1-(5-phospho-D-ribosyl)imidazole-4-carboxylate [RHEA:13193]

Sub-pathway: 5-amino-1-(5-phospho-D-ribosyl)imidazole-4-carboxamide from 5-amino-1-(5-phospho-D-ribosyl)imidazole-4-carboxylate
Step 1 of 2: phosphoribosylaminoimidazolesuccinocarboxamide synthase (EC 6.3.2.6). Genes: purC (AO067_24340, A0A0W0HCB2)
  5-amino-1-(5-phospho-D-ribosyl)imidazole-4-carboxylate + L-aspartate + ATP = (2S)-2-[5-amino-1-(5-phospho-beta-D-ribosyl)imidazole-4-carboxamido]succinate + ADP + phosphate + 2 H(+) [RHEA:22628]

Sub-pathway: formate from 10-formyl-5,6,7,8-tetrahydrofolate
Step 1 of 1: formyltetrahydrofolate deformylase (EC 3.5.1.10). Genes: purU (AO067_20265, A0A0W0HFI5), purU (AO067_15710, A0A0W0HNI3), purU (AO067_06150, A0A0W0I2Y5)
  (6R)-10-formyltetrahydrofolate + H2O = (6S)-5,6,7,8-tetrahydrofolate + formate + H(+) [RHEA:19833]
